# Glycolysis / Gluconeogenesis - Dolichospermum compactum
KEGG pathway dcm00010
Organism: Dolichospermum compactum (Prokaryotes > Bacteria > Cyanobacteriota > Dolichospermum)
Derived from the reference map by orthology, which does not show that the pathway is active here.
Only part of this genome's gene assignments is listed here.
Class: Metabolism > Carbohydrate metabolism

## Glycolysis (Embden-Meyerhof pathway), glucose => pyruvate (module M00001, complete in this genome)
(1) alpha-D-Glucose => alpha-D-Glucose 6-phosphate. ATP + alpha-D-Glucose <=> ADP + alpha-D-Glucose 6-phosphate (R01786, EC 2.7.1.2). Catalysed by glucokinase: NIES806_01020; glucokinase: NIES806_07600, NIES806_46990. Alternatively: Polyphosphate + alpha-D-Glucose <=> Polyphosphate + alpha-D-Glucose 6-phosphate (R02189, EC 2.7.1.63). Catalysed by polyphosphate glucokinase: NIES806_35180.
(2) alpha-D-Glucose 6-phosphate <=> D-Fructose 6-phosphate (R13199, EC 5.3.1.9). Catalysed by glucose-6-phosphate isomerase: NIES806_10420.
(3) D-Fructose 6-phosphate => D-Fructose 1,6-bisphosphate. ATP + D-Fructose 6-phosphate <=> ADP + D-Fructose 1,6-bisphosphate (R00756, EC 2.7.1.11). Catalysed by ATP-dependent phosphofructokinase / diphosphate-dependent phosphofructokinase: pfkA (NIES806_24820).
(4) D-Fructose 1,6-bisphosphate <=> Glycerone phosphate + D-Glyceraldehyde 3-phosphate (R01068, EC 4.1.2.13). Catalysed by fructose-bisphosphate aldolase, class II: NIES806_05900.
(5) Glycerone phosphate <=> D-Glyceraldehyde 3-phosphate. D-Glyceraldehyde 3-phosphate <=> Glycerone phosphate (R01015, EC 5.3.1.1). Catalysed by triosephosphate isomerase (TIM): NIES806_34510.
(6) D-Glyceraldehyde 3-phosphate <=> 3-Phospho-D-glyceroyl phosphate. D-Glyceraldehyde 3-phosphate + Orthophosphate + NAD+ <=> 3-Phospho-D-glyceroyl phosphate + NADH + H+ (R01061, EC 1.2.1.12, 1.2.1.59). Catalysed by glyceraldehyde 3-phosphate dehydrogenase (phosphorylating): NIES806_11020; glyceraldehyde-3-phosphate dehydrogenase (NAD(P)+) (phosphorylating): NIES806_13310. Alternatively: D-Glyceraldehyde 3-phosphate + Orthophosphate + NADP+ <=> 3-Phospho-D-glyceroyl phosphate + NADPH + H+ (R01063, EC 1.2.1.59). Catalysed by glyceraldehyde-3-phosphate dehydrogenase (NAD(P)+) (phosphorylating): NIES806_13310.
(7) 3-Phospho-D-glyceroyl phosphate <=> 3-Phospho-D-glycerate. ATP + 3-Phospho-D-glycerate <=> ADP + 3-Phospho-D-glyceroyl phosphate (R01512, EC 2.7.2.3). Catalysed by phosphoglycerate kinase: NIES806_30780.
(8) 3-Phospho-D-glycerate <=> 2-Phospho-D-glycerate. 2-Phospho-D-glycerate <=> 3-Phospho-D-glycerate (R01518, EC 5.4.2.12). Catalysed by 2,3-bisphosphoglycerate-independent phosphoglycerate mutase: NIES806_39860.
(9) 2-Phospho-D-glycerate <=> Phosphoenolpyruvate. 2-Phospho-D-glycerate <=> Phosphoenolpyruvate + H2O (R00658, EC 4.2.1.11). Catalysed by enolase 1/2/3: NIES806_08560.
(10) Phosphoenolpyruvate => Pyruvate. ATP + Pyruvate <=> ADP + Phosphoenolpyruvate (R00200, EC 2.7.1.40). Catalysed by pyruvate kinase: NIES806_11030, NIES806_16720, pykF4 (NIES806_19200).

## Pyruvate oxidation, pyruvate => acetyl-CoA (module M00307, complete in this genome)
(1) Pyruvate + Thiamin diphosphate => 2-(alpha-Hydroxyethyl)thiamine diphosphate. Pyruvate + Thiamin diphosphate <=> 2-(alpha-Hydroxyethyl)thiamine diphosphate + CO2 (R00014, EC 1.2.4.1). Catalysed by pyruvate dehydrogenase E1 component subunit alpha: NIES806_30540; pyruvate dehydrogenase E1 component subunit beta: NIES806_37470.
(2) 2-(alpha-Hydroxyethyl)thiamine diphosphate + Enzyme N6-(lipoyl)lysine <=> [Dihydrolipoyllysine-residue acetyltransferase] S-acetyldihydrolipoyllysine + Thiamin diphosphate (R03270, EC 1.2.4.1). Catalysed by pyruvate dehydrogenase E1 component subunit alpha: NIES806_30540; pyruvate dehydrogenase E1 component subunit beta: NIES806_37470.
(3) [Dihydrolipoyllysine-residue acetyltransferase] S-acetyldihydrolipoyllysine <=> Acetyl-CoA + Enzyme N6-(dihydrolipoyl)lysine. Acetyl-CoA + Enzyme N6-(dihydrolipoyl)lysine <=> CoA + [Dihydrolipoyllysine-residue acetyltransferase] S-acetyldihydrolipoyllysine (R02569, EC 2.3.1.12). Catalysed by pyruvate dehydrogenase E2 component (dihydrolipoyllysine-residue acetyltransferase): NIES806_13980.
  Alternative to steps 1-3: Pyruvate => Acetyl-CoA. Pyruvate + CoA + NAD+ <=> Acetyl-CoA + CO2 + NADH + H+ (R00209, EC 1.2.1.104). Catalysed by pyruvate dehydrogenase E1 component subunit alpha: NIES806_30540; pyruvate dehydrogenase E1 component subunit beta: NIES806_37470; dihydrolipoyl dehydrogenase: NIES806_20780; pyruvate dehydrogenase E2 component (dihydrolipoyllysine-residue acetyltransferase): NIES806_13980. Alternatively: 2 Reduced ferredoxin + Acetyl-CoA + CO2 + 2 H+ <=> 2 Oxidized ferredoxin + Pyruvate + CoA (R01196, EC 1.2.7.1). Catalysed by pyruvate-ferredoxin/flavodoxin oxidoreductase: NIES806_24840, NIES806_38560. Alternatively: Pyruvate + CoA + Oxidized flavodoxin <=> Acetyl-CoA + CO2 + Reduced flavodoxin (R10866, EC 1.2.8.1). Catalysed by pyruvate-ferredoxin/flavodoxin oxidoreductase: NIES806_24840, NIES806_38560.
(4) Enzyme N6-(dihydrolipoyl)lysine <=> Enzyme N6-(lipoyl)lysine. Enzyme N6-(dihydrolipoyl)lysine + NAD+ <=> Enzyme N6-(lipoyl)lysine + NADH + H+ (R07618, EC 1.8.1.4). Catalysed by dihydrolipoyl dehydrogenase: NIES806_20780.

## Further reactions
  D-Fructose 1,6-bisphosphate => D-Fructose 6-phosphate. D-Fructose 1,6-bisphosphate + H2O <=> D-Fructose 6-phosphate + Orthophosphate (R00762, EC 3.1.3.11). Catalysed by fructose-1,6-bisphosphatase I: fbp (NIES806_42890); fructose-1,6-bisphosphatase II / sedoheptulose-1,7-bisphosphatase: NIES806_21610.
  beta-D-Glucose => beta-D-Glucose 6-phosphate. ATP + beta-D-Glucose <=> ADP + beta-D-Glucose 6-phosphate (R01600, EC 2.7.1.2). Catalysed by glucokinase: NIES806_01020; glucokinase: NIES806_07600, NIES806_46990.
  beta-D-Glucose => beta-D-Glucose 6-phosphate. Polyphosphate + beta-D-Glucose <=> Polyphosphate + beta-D-Glucose 6-phosphate (R02187, EC 2.7.1.63). Catalysed by polyphosphate glucokinase: NIES806_35180.
  alpha-D-Glucose 6-phosphate <=> beta-D-Glucose 6-phosphate (R02739, EC 5.3.1.9). Catalysed by glucose-6-phosphate isomerase: NIES806_10420.
  alpha-D-Glucose 6-phosphate <=> beta-D-Fructose 6-phosphate (R02740, EC 5.3.1.9). Catalysed by glucose-6-phosphate isomerase: NIES806_10420.
  D-Fructose 6-phosphate <=> D-Fructose 1,6-bisphosphate. Diphosphate + D-Fructose 6-phosphate <=> Orthophosphate + D-Fructose 1,6-bisphosphate (R00764, EC 2.7.1.90). Catalysed by ATP-dependent phosphofructokinase / diphosphate-dependent phosphofructokinase: pfkA.
  Pyruvate <=> Phosphoenolpyruvate. ATP + Pyruvate + H2O <=> AMP + Phosphoenolpyruvate + Orthophosphate (R00199, EC 2.7.9.2). Catalysed by pyruvate, water dikinase: NIES806_18930, NIES806_19190, NIES806_24200.
  Acetate => Acetyl-CoA. ATP + Acetate + CoA <=> AMP + Diphosphate + Acetyl-CoA (R00235, EC 6.2.1.1). Catalysed by acetyl-CoA synthetase: NIES806_06570.
  Acetaldehyde <=> Acetate. Acetaldehyde + NAD+ + H2O <=> Acetate + NADH + H+ (R00710, EC 1.2.1.3). Catalysed by aldehyde dehydrogenase (NAD+): NIES806_13680.

## Modules complete in this genome
  Glycolysis, core module involving three-carbon compounds (M00002)
  Glycolysis (Embden-Meyerhof pathway), glucose => pyruvate (M00001)
  Pyruvate oxidation, pyruvate => acetyl-CoA (M00307)
